# miR-491-5p (seed GUGGGGA)

Organism: Macaca mulatta
Source: TargetScanHuman 8.0
Method: default predictions from seed matches in 3' UTRs; a lower score predicts stronger repression; sites lie in this species' sequence aligned to the human 3' UTR, and genes are matched by the human symbol

Members: mml-miR-491-5p AGUGGGGAACCCUUCCAUGAGG

Cumulative weighted context++ score -0.4 or lower (50):
- VWA1 (von Willebrand factor A domain containing 1)
- GRAMD1B (GRAM domain containing 1B)
- FOXP4 (forkhead box P4)
- DNAJB5 (DnaJ heat shock protein family (Hsp40) member B5)
- TMEM35
- NFIB (nuclear factor I B)
- GBA1 (glucosylceramidase beta 1)
- C17orf74
- C20orf144
- SIX5 (SIX homeobox 5)
- C2CD2L (C2CD2 like)
- SEMA4G (semaphorin 4G)
- CYP26B1 (cytochrome P450 family 26 subfamily B member 1)
- SLC39A13 (solute carrier family 39 member 13)
- TEAD3 (TEA domain transcription factor 3)
- OAF (out at first homolog)
- UBE2QL1 (ubiquitin conjugating enzyme E2 QL1)
- FNBP1 (formin binding protein 1)
- FAM222B (family with sequence similarity 222 member B)
- SPRED3 (sprouty related EVH1 domain containing 3)
- ZNF703 (zinc finger protein 703)
- BCL6B (BCL6B transcription repressor)
- NRG2 (neuregulin 2)
- PER2 (period circadian regulator 2)
- PSMF1 (proteasome inhibitor subunit 1)
- TAF10 (TATA-box binding protein associated factor 10)
- LRFN1 (leucine rich repeat and fibronectin type III domain containing 1)
- RALY (RALY heterogeneous nuclear ribonucleoprotein)
- AMD1 (adenosylmethionine decarboxylase 1)
- ZMYM4 (zinc finger MYM-type containing 4)
- OTOP3 (otopetrin 3)
- MS4A15 (membrane spanning 4-domains A15)
- LDLRAD2 (low density lipoprotein receptor class A domain containing 2)
- KAT8 (lysine acetyltransferase 8)
- TEX261 (testis expressed 261)
- TCF7 (transcription factor 7)
- SHISA6 (shisa family member 6)
- TINF2 (TERF1 interacting nuclear factor 2)
- ELOVL1 (ELOVL fatty acid elongase 1)
- SYT2 (synaptotagmin 2)
- VAMP2 (vesicle associated membrane protein 2)
- TSKU (tsukushi, small leucine rich proteoglycan)
- USP20 (ubiquitin specific peptidase 20)
- RABIF (RAB interacting factor)
- SHANK3 (SH3 and multiple ankyrin repeat domains 3)
- RPL18 (ribosomal protein L18)
- ELAVL4 (ELAV like RNA binding protein 4)
- PEA15 (proliferation and apoptosis adaptor protein 15)
- SP2 (Sp2 transcription factor)
- NOVA2 (NOVA alternative splicing regulator 2)

Score from -0.4 to -0.2 (83):
AL354993.1 APH1A ARHGAP19-SLIT1 B4GALT5 BCL2L2 C11orf45 CELF3 CFAP263 CHD3 COL26A1 CREB3L2 CSRNP2 CSRNP3 CTD-2545M3.6 CTIF DERL3 DGCR2 DLGAP3 DMPK DMWD DNAJA2 DOK4 DYRK1B EIF5B GATAD2B
GCNT4 GDAP2 HAP1 HIPK3 HNRNPA0 HYCC2 IGF2BP1 IL1RAPL1 IQGAP3 KDM4B LRRC16B LRRC4B LYNX1 MAP1A MAPK8IP3 MBD6 MEF2D MOCS1 MOG MYT1L NFASC NFKBID NIPAL2 NPFFR1 OTUD7B
PADI2 PAIP2B PBX2 PDE1B PDGFRA PEG10 PGBD5 PLA2G15 POC1B-GALNT4 POGK PORCN PRR3 RASL10B RGMB RNF207 RORB RPUSD1 RSBN1 RUNDC1 SAP30BP SCIMP SHOC2 SIT1 STK4 STXBP1
SV2A TLN1 TSNARE1 USP13 VASP ZBTB10 ZBTB8A ZC3H7B

Score weaker than -0.2, or not scored (55):
- RPRD2 (regulation of nuclear pre-mRNA domain containing 2)
- C10orf71
- SMARCD1 (SWI/SNF related, matrix associated, actin dependent regulator of chromatin, subfamily d, member 1)
- B3GAT3 (beta-1,3-glucuronyltransferase 3)
- IKZF3 (IKAROS family zinc finger 3)
- HSD17B8 (hydroxysteroid 17-beta dehydrogenase 8)
- N4BP3 (NEDD4 binding protein 3)
- SMTNL2 (smoothelin like 2)
- PAPLN (papilin, proteoglycan like sulfated glycoprotein)
- KAT7 (lysine acetyltransferase 7)
- ANTKMT (adenine nucleotide translocase lysine methyltransferase)
- ENY2 (ENY2 transcription and export complex 2 subunit)
- ZNF644 (zinc finger protein 644)
- CFL2 (cofilin 2)
- C17orf85
- TMEM132B (transmembrane protein 132B)
- RSBN1L (round spermatid basic protein 1 like)
- PTGS1 (prostaglandin-endoperoxide synthase 1)
- CCDC97 (coiled-coil domain containing 97)
- PPARGC1B (PPARG coactivator 1 beta)
- CLIP2 (CAP-Gly domain containing linker protein 2)
- STK40 (serine/threonine kinase 40)
- NUP98 (nucleoporin 98 and 96 precursor)
- SRCAP (Snf2 related CREBBP activator protein)
- APPBP2 (amyloid beta precursor protein binding protein 2)
- VPS13B (vacuolar protein sorting 13 homolog B)
- CDYL2 (chromodomain Y like 2)
- MED29 (mediator complex subunit 29)
- PPP6C (protein phosphatase 6 catalytic subunit)
- TRIOBP (TRIO and F-actin binding protein)
- MRPL17 (mitochondrial ribosomal protein L17)
- KDM5B (lysine demethylase 5B)
- ACVRL1 (activin A receptor like type 1)
- PTPN11 (protein tyrosine phosphatase non-receptor type 11)
- FADS2 (fatty acid desaturase 2)
- SRGAP3 (SLIT-ROBO Rho GTPase activating protein 3)
- MN1 (MN1 proto-oncogene, transcriptional regulator)
- GIPC1 (GIPC PDZ domain containing family member 1)
- ESS2 (ess-2 splicing factor homolog)
- SZRD1 (SUZ RNA binding domain containing 1)
- RTF1 (RTF1 homolog, Paf1/RNA polymerase II complex component)
- NLE1 (notchless homolog 1)
- RPS14 (ribosomal protein S14)
- CDC6 (cell division cycle 6)
- BNC2 (basonuclin zinc finger protein 2)
- MYO1F (myosin IF)
- ERN1 (endoplasmic reticulum to nucleus signaling 1)
- IMPG1 (interphotoreceptor matrix proteoglycan 1)
- PSD4 (pleckstrin and Sec7 domain containing 4)
- PSMB5 (proteasome 20S subunit beta 5)
- ZBTB20 (zinc finger and BTB domain containing 20)
- KIAA1614 (KIAA1614)
- DIS3 (DIS3 homolog, exosome endoribonuclease and 3'-5' exoribonuclease)
- EFNA3 (ephrin A3)
- GTF2F1 (general transcription factor IIF subunit 1)
